Organism: Ziziphus jujuba
Source: PlantRegMap
Method: promoter motif matches that lie in conserved elements or pass the FunTFBS conservation filter

Targets with a functional binding site (FunTFBS) (188):
LOC107424533, LOC107405524, LOC107403551, LOC107413685, LOC107433628, LOC107404325, LOC107434626, LOC107418541, LOC107415214, LOC107425267, LOC107423422, LOC107425417, LOC107429439, LOC107423580, LOC107417600, LOC107429926, LOC107406336, LOC107433076, LOC107414209, LOC107427530, LOC107416369, LOC107429370, LOC107431186, LOC107420219, TRNAM-CAU,
LOC107425089, LOC107423432, TRNAQ-CUG, LOC107430588, LOC107421767, LOC107434276, LOC107413895, LOC107425260, LOC107415948, LOC107419254, LOC107418954, LOC107413273, LOC107427190, LOC107425216, LOC107426329, LOC107406338, LOC107406722, LOC107425802, LOC107413264, LOC107417548, LOC107415932, LOC107423686, LOC107431691, LOC107432893, LOC107425342,
LOC107403942, LOC107405136, LOC107421902, LOC107424595, LOC107427815, LOC107426948, LOC107413260, LOC107430718, LOC107428980, LOC107407210, LOC107424592, LOC107403757, LOC107420003, LOC107411167, LOC107414872, LOC107413876, LOC107418020, LOC107431692, LOC107430777, LOC107412120, LOC107419382, LOC107423781, LOC107432482, LOC107407915, LOC107403495,
LOC107427353, LOC107416524, LOC107428023, LOC107427626, LOC107423502, LOC107405101, LOC107404723, LOC107417835, LOC107428652, LOC107431707, LOC107424087, LOC107430234, LOC107416539, LOC107415071, LOC107424314, LOC107426776, LOC107416139, LOC107424749, LOC107433712, LOC107423321, LOC107415068, LOC107433462, LOC107434912, LOC107407016, LOC107427384,
LOC107424608, LOC107405374, LOC107403980, LOC107420570, LOC107411790, LOC107406984, LOC107423071, LOC107411168, LOC107403863, LOC107415649, LOC107420837, LOC107414149, LOC107435947, TRNAN-GUU, LOC107428806, LOC107429574, LOC107430434, LOC107406195, LOC107407905, LOC107412500, LOC107412110, LOC107420225, LOC107417609, LOC107422428, LOC107413218,
LOC107415997, LOC107435829, LOC107423681, LOC107431437, LOC107425282, LOC107405686, LOC107407327, LOC107403723, LOC107413812, LOC107427270, LOC107431036, LOC107420732, LOC107405138, LOC107416287, LOC107426227, LOC107414512, LOC107413426, LOC107430167, LOC107403424, LOC107412695, LOC107425269, LOC107432985, LOC107418266, LOC107434411, LOC107410891,
LOC107429932, LOC107418934, LOC107421732, LOC107426091, LOC107420929, LOC107406332, LOC107417956, LOC107412953, LOC107404772, LOC107432878, LOC107430320, LOC107415361, LOC107426947, LOC107414154, LOC107419271, LOC107410266, LOC107419972, LOC107423012, LOC107404719, LOC107403787, LOC107407356, LOC107425437, LOC107415701, LOC107414077, LOC107433728,
LOC107424155, LOC107412379, LOC107416546, LOC107416337, LOC107411321, LOC107415888, LOC107420696, LOC107422668, LOC107420040, LOC107424088, LOC107423169, LOC107406666, LOC107411425

Targets with a motif in a conserved element (679):
LOC107403401, LOC107403443, LOC107403578, LOC107403662, LOC107403719, LOC107403820, LOC107403933, LOC107403979, LOC107403997, LOC107404054, LOC107404135, LOC107404213, LOC107404226, LOC107404312, LOC107404323, LOC107404349, LOC107404383, LOC107404421, LOC107404427, LOC107404490, LOC107404545, LOC107404615, LOC107404662, LOC107404693, LOC107404697,
LOC107404748, LOC107404802, LOC107404865, LOC107405064, LOC107405237, LOC107405241, LOC107405281, LOC107405296, LOC107405322, LOC107405334, LOC107405349, LOC107405359, LOC107405365, LOC107405378, LOC107405477, LOC107405503, LOC107405603, LOC107405614, LOC107405905, LOC107405968, LOC107405996, LOC107406069, LOC107406073, LOC107406105, LOC107406224,
LOC107406339, LOC107406422, LOC107406457, LOC107406488, LOC107406601, LOC107406736, LOC107406742, LOC107406808, LOC107406815, LOC107406837, LOC107406842, LOC107406848, LOC107406886, LOC107406901, LOC107406910, LOC107406914, LOC107406919, LOC107406924, LOC107406940, LOC107406992, LOC107407026, LOC107407047, LOC107407171, LOC107407236, LOC107407247,
LOC107407341, LOC107407359, LOC107407400, LOC107407405, LOC107407407, LOC107407409, LOC107407416, LOC107407421, LOC107407444, LOC107407503, LOC107407546, LOC107407548, LOC107407635, LOC107407645, LOC107407723, LOC107408254, LOC107408867, LOC107409000, LOC107409425, LOC107410252, LOC107410261, LOC107410286, LOC107410309, LOC107410379, LOC107410538,
LOC107410539, LOC107410540, LOC107410575, LOC107410691, LOC107410710, LOC107410840, LOC107410859, LOC107410905, LOC107411024, LOC107411092, LOC107411120, LOC107411131, LOC107411154, LOC107411246, LOC107411337, LOC107411473, LOC107411541, LOC107411545, LOC107411584, LOC107411638, LOC107411704, LOC107411712, LOC107411842, LOC107411849, LOC107411904,
LOC107411908, LOC107412114, LOC107412119, LOC107412126, LOC107412139, LOC107412187, LOC107412190, LOC107412235, LOC107412294, LOC107412298, LOC107412430, LOC107412503, LOC107412520, LOC107412530, LOC107412551, LOC107412553, LOC107412598, LOC107412777, LOC107412904, LOC107413015, LOC107413170, LOC107413188, LOC107413301, LOC107413318, LOC107413376,
LOC107413380, LOC107413391, LOC107413476, LOC107413502, LOC107413546, LOC107413569, LOC107413624, LOC107413634, LOC107413639, LOC107413652, LOC107413715, LOC107413754, LOC107413786, LOC107413822, LOC107413884, LOC107413887, LOC107413907, LOC107413917, LOC107414017, LOC107414029, LOC107414038, LOC107414069, LOC107414075, LOC107414193, LOC107414223,
LOC107414253, LOC107414273, LOC107414365, LOC107414406, LOC107414416, LOC107414468, LOC107414540, LOC107414555, LOC107414591, LOC107414598, LOC107414614, LOC107414639, LOC107414664, LOC107414704, LOC107414716, LOC107414734, LOC107414771, LOC107414794, LOC107414839, LOC107414843, LOC107414861, LOC107414894, LOC107414953, LOC107414961, LOC107414966,
LOC107415089, LOC107415091, LOC107415122, LOC107415195, LOC107415259, LOC107415292, LOC107415348, LOC107415373, LOC107415396, LOC107415422, LOC107415616, LOC107415646, LOC107415659, LOC107415665, LOC107415692, LOC107415732, LOC107415748, LOC107415939, LOC107415942, LOC107415974, LOC107416039, LOC107416045, LOC107416057, LOC107416187, LOC107416335,
LOC107416336, LOC107416391, LOC107416568, LOC107416681, LOC107416761, LOC107416853, LOC107416854, LOC107416895, LOC107416930, LOC107416958, LOC107417071, LOC107417090, LOC107417196, LOC107417237, LOC107417328, LOC107417370, LOC107417580, LOC107417619, LOC107417621, LOC107417643, LOC107417669, LOC107417674, LOC107417738, LOC107417751, LOC107417781,
LOC107417785, LOC107417800, LOC107417802, LOC107417905, LOC107418013, LOC107418112, LOC107418140, LOC107418203, LOC107418223, LOC107418366, LOC107418370, LOC107418379, LOC107418405, LOC107418421, LOC107418436, LOC107418447, LOC107418479, LOC107418490, LOC107418539, LOC107418547, LOC107418639, LOC107418674, LOC107418703, LOC107418723, LOC107418799,
LOC107418828, LOC107418836, LOC107418902, LOC107419036, LOC107419063, LOC107419116, LOC107419198, LOC107419329, LOC107419358, LOC107419626, LOC107419652, LOC107419665, LOC107419798, LOC107419824, LOC107419855, LOC107419856, LOC107419865, LOC107419881, LOC107419891, LOC107419896, LOC107419901, LOC107419936, LOC107419992, LOC107420000, LOC107420010,
LOC107420125, LOC107420129, LOC107420147, LOC107420149, LOC107420156, LOC107420199, LOC107420245, LOC107420256, LOC107420269, LOC107420412, LOC107420463, LOC107420519, LOC107420539, LOC107420563, LOC107420605, LOC107420606, LOC107420661, LOC107420663, LOC107420725, LOC107420730, LOC107420789, LOC107420795, LOC107420820, LOC107420823, LOC107420845,
LOC107420864, LOC107420880, LOC107420888, LOC107420914, LOC107420931, LOC107420933, LOC107420955, LOC107420975, LOC107420998, LOC107421083, LOC107421097, LOC107421098, LOC107421145, LOC107421289, LOC107421318, LOC107421342, LOC107421373, LOC107421532, LOC107421554, LOC107421622, LOC107421699, LOC107421700, LOC107421750, LOC107421757, LOC107421796,
LOC107421839, LOC107422190, LOC107422241, LOC107422282, LOC107422318, LOC107422319, LOC107422341, LOC107422350, LOC107422365, LOC107422366, LOC107422368, LOC107422376, LOC107422448, LOC107422467, LOC107422530, LOC107422617, LOC107422648, LOC107422670, LOC107422671, LOC107422682, LOC107422691, LOC107422948, LOC107422986, LOC107423124, LOC107423139,
LOC107423141, LOC107423184, LOC107423291, LOC107423292, LOC107423306, LOC107423361, LOC107423407, LOC107423446, LOC107423462, LOC107423523, LOC107423536, LOC107423576, LOC107423599, LOC107423701, LOC107423713, LOC107423784, LOC107423787, LOC107423790, LOC107423800, LOC107423815, LOC107423951, LOC107424027, LOC107424066, LOC107424076, LOC107424081,
LOC107424140, LOC107424150, LOC107424168, LOC107424185, LOC107424190, LOC107424195, LOC107424215, LOC107424220, LOC107424276, LOC107424305, LOC107424316, LOC107424324, LOC107424379, LOC107424453, LOC107424501, LOC107424538, LOC107424539, LOC107424545, LOC107424581, LOC107424589, LOC107424599, LOC107424606, LOC107424632, LOC107424652, LOC107424715,
LOC107424716, LOC107424755, LOC107424791, LOC107424917, LOC107424934, LOC107424984, LOC107424997, LOC107425011, LOC107425049, LOC107425063, LOC107425154, LOC107425200, LOC107425266, LOC107425268, LOC107425313, LOC107425360, LOC107425379, LOC107425527, LOC107425633, LOC107425658, LOC107425689, LOC107425711, LOC107425783, LOC107425847, LOC107426030,
LOC107426075, LOC107426136, LOC107426177, LOC107426201, LOC107426248, LOC107426249, LOC107426267, LOC107426297, LOC107426301, LOC107426308, LOC107426339, LOC107426403, LOC107426434, LOC107426459, LOC107426473, LOC107426488, LOC107426494, LOC107426551, LOC107426574, LOC107426602, LOC107426624, LOC107426665, LOC107426697, LOC107426710, LOC107426725,
LOC107426764, LOC107426765, LOC107426796, LOC107426844, LOC107426857, LOC107426879, LOC107426904, LOC107426983, LOC107426996, LOC107427066, LOC107427130, LOC107427154, LOC107427173, LOC107427232, LOC107427288, LOC107427351, LOC107427425, LOC107427434, LOC107427444, LOC107427618, LOC107427685, LOC107427697, LOC107427716, LOC107427847, LOC107427902,
LOC107427925, LOC107427997, LOC107428047, LOC107428080, LOC107428081, LOC107428083, LOC107428109, LOC107428172, LOC107428175, LOC107428180, LOC107428302, LOC107428350, LOC107428370, LOC107428395, LOC107428397, LOC107428420, LOC107428424, LOC107428425, LOC107428449, LOC107428505, LOC107428529, LOC107428535, LOC107428633, LOC107428636, LOC107428762,
LOC107428780, LOC107428788, LOC107428829, LOC107428919, LOC107428958, LOC107429108, LOC107429135, LOC107429154, LOC107429200, LOC107429222, LOC107429244, LOC107429407, LOC107429413, LOC107429415, LOC107429437, LOC107429517, LOC107429521, LOC107429542, LOC107429706, LOC107429717, LOC107429757, LOC107429809, LOC107429813, LOC107429846, LOC107429883,
LOC107429914, LOC107429969, LOC107430045, LOC107430058, LOC107430060, LOC107430113, LOC107430161, LOC107430382, LOC107430447, LOC107430472, LOC107430583, LOC107430625, LOC107430657, LOC107430850, LOC107430939, LOC107431042, LOC107431076, LOC107431110, LOC107431146, LOC107431185, LOC107431188, LOC107431222, LOC107431269, LOC107431393, LOC107431449,
LOC107431459, LOC107431513, LOC107431532, LOC107431537, LOC107431545, LOC107431613, LOC107431623, LOC107431635, LOC107431664, LOC107431666, LOC107431676, LOC107431724, LOC107431749, LOC107431750, LOC107431970, LOC107432017, LOC107432027, LOC107432161, LOC107432213, LOC107432234, LOC107432346, LOC107432388, LOC107432404, LOC107432528, LOC107432538,
LOC107432559, LOC107432628, LOC107432632, LOC107432635, LOC107432668, LOC107432683, LOC107432712, LOC107432730, LOC107432738, LOC107432808, LOC107432815, LOC107432910, LOC107432938, LOC107432999, LOC107433056, LOC107433156, LOC107433338, LOC107433357, LOC107433516, LOC107433591, LOC107433642, LOC107433767, LOC107433792, LOC107433825, LOC107433854,
LOC107433956, LOC107433997, LOC107434020, LOC107434044, LOC107434057, LOC107434078, LOC107434094, LOC107434119, LOC107434137, LOC107434209, LOC107434232, LOC107434234, LOC107434236, LOC107434244, LOC107434301, LOC107434489, LOC107434504, LOC107434524, LOC107434560, LOC107434608, LOC107434634, LOC107434645, LOC107434761, LOC107434799, LOC107434918,
LOC107434940, LOC107435031, LOC107435071, LOC107435072, LOC107435211, LOC107435238, LOC107435308, LOC107435606, LOC107435623, LOC107435627, LOC107435703, LOC107435776, LOC107435798, LOC107435927, LOC107435928, LOC107435943, LOC107435967, LOC107435993, TRNAA-AGC, TRNAA-UGC, TRNAD-GUC, TRNAG-GCC, TRNAK-CUU, TRNAK-UUU, TRNAP-CGG,
TRNAP-UGG, TRNAR-ACG, TRNAS-GCU, TRNAW-CCA

Regulon: LOC107405772 targets
Product: ethylene-responsive transcription factor CRF4
